MapMan bin: RNA biosynthesis > transcriptional regulation > transcription factor (AS2/LOB)
Species: Selaginella moellendorffii
Database: MapMan bin assignment (PLAZA 5.0)
Identifier: 15.5.24
Parent bin: RNA biosynthesis > transcriptional regulation

Genes assigned to this bin (15):
SMO174G0172, SMO115G0221, SMO144G0186, SMO353G0196, SMO361G0800, SMO169G0283, SMO201G0091, SMO147G0412, SMO200G0227, SMO201G0220, SMO198G0084, SMO271G0105, SMO356G0460, SMO361G0564, SMO356G0616
